Target: Csmd2
Organism: Rattus norvegicus (translated from human by orthology)
Identifier: A0A0G2K6F2

Regulation collected from pathway and interaction resources:
1. E2f4 regulates transcription of Csmd2 [HOCOMOCO, PAZAR, DoRothEA confidence C; PMID 21247883]
2. Trim28 (Transcription intermediary factor 1-beta) regulates transcription of Csmd2 [PAZAR; PMID 17542650]
3. Binding partners, no direction known: Nck1 [DOMINO, SPIKE; PMID 17474147]; Plcg1 [DOMINO, InnateDB, SPIKE; PMID 17474147]